# Glyoxylate and dicarboxylate metabolism - Herbaspirillum rubrisubalbicans
KEGG pathway hrb00630
Organism: Herbaspirillum rubrisubalbicans (Prokaryotes > Bacteria > Betaproteobacteria > Herbaspirillum)
Derived from the reference map by orthology, which does not show that the pathway is active here.
Class: Metabolism > Carbohydrate metabolism

Glyoxylate cycle (module M00012, complete in this genome):
1. Acetyl-CoA + Oxaloacetate <=> Citrate. Citrate + CoA <=> Acetyl-CoA + H2O + Oxaloacetate (R00351, EC 2.3.3.1, 2.3.3.5). Catalysed by citrate synthase: gltA (Hrubri_2994); 2-methylcitrate synthase: prpC (Hrubri_3137).
2. Citrate <=> cis-Aconitate. Citrate <=> cis-Aconitate + H2O (R01325, EC 4.2.1.3). Catalysed by aconitate hydratase A / 2-methylisocitrate dehydratase: acnA (Hrubri_3004).
3. cis-Aconitate <=> Isocitrate. Isocitrate <=> cis-Aconitate + H2O (R01900, EC 4.2.1.3). Catalysed by aconitate hydratase A / 2-methylisocitrate dehydratase: acnA.
4. Isocitrate => Glyoxylate. Isocitrate <=> Succinate + Glyoxylate (R00479, EC 4.1.3.1). Catalysed by isocitrate/methylisocitrate lyase: aceA (Hrubri_1996).
5. Acetyl-CoA + Glyoxylate <=> (S)-Malate. (S)-Malate + CoA <=> Acetyl-CoA + H2O + Glyoxylate (R00472, EC 2.3.3.9). Catalysed by malate synthase: aceB (Hrubri_3047).
6. (S)-Malate <=> Oxaloacetate. (S)-Malate + NAD+ <=> Oxaloacetate + NADH + H+ (R00342, EC 1.1.1.37). Catalysed by malate dehydrogenase: mdh (Hrubri_3001).

Further reactions:
- Acetyl-CoA => Acetoacetyl-CoA. 2 Acetyl-CoA <=> CoA + Acetoacetyl-CoA (R00238, EC 2.3.1.9). Catalysed by acetyl-CoA C-acetyltransferase: phbA2 (Hrubri_0223), atoB (Hrubri_2883), paaJ (Hrubri_3784), paaJ (Hrubri_3962).
- Acetoacetyl-CoA => (R)-3-Hydroxybutanoyl-CoA. (R)-3-Hydroxybutanoyl-CoA + NADP+ <=> Acetoacetyl-CoA + NADPH + H+ (R01977, EC 1.1.1.36). Catalysed by acetoacetyl-CoA reductase: phbB (Hrubri_3019).
- 2-Phosphoglycolate => Glycolate. 2-Phosphoglycolate + H2O <=> Glycolate + Orthophosphate (R01334, EC 3.1.3.18). Catalysed by phosphoglycolate phosphatase: gph (Hrubri_1769), Hrubri_2547, gph (Hrubri_3857).
- Glycolate + Oxygen <=> Glyoxylate + Hydrogen peroxide (R00475, EC 1.1.3.15). Catalysed by glycolate dehydrogenase FAD-linked subunit: glcD (Hrubri_3790); glycolate dehydrogenase FAD-binding subunit: glcE (Hrubri_3789); glycolate dehydrogenase iron-sulfur subunit: glcF (Hrubri_3788).
- Glyoxylate + L-Glutamate => 2-Oxoglutarate + Glycine. Glycine + 2-Oxoglutarate <=> Glyoxylate + L-Glutamate (R00372, EC 2.6.1.-). Catalysed by 2-aminoadipate transaminase: Hrubri_1686.
- Glyoxylate => Glycine. L-Alanine + Glyoxylate <=> Pyruvate + Glycine (R00369, EC 2.6.1.-). Catalysed by 2-aminoadipate transaminase: Hrubri_1686.
- Glycine => L-Serine. 5,10-Methylenetetrahydrofolate + Glycine + H2O <=> Tetrahydrofolate + L-Serine (R00945, EC 2.1.2.1). Catalysed by glycine hydroxymethyltransferase: glyA (Hrubri_1040).
- Hydroxypyruvate => D-Glycerate. D-Glycerate + NAD+ <=> Hydroxypyruvate + NADH + H+ (R01388, EC 1.1.1.81). Catalysed by glyoxylate/hydroxypyruvate/2-ketogluconate reductase: Hrubri_1349, Hrubri_1517; glyoxylate/hydroxypyruvate reductase: Hrubri_0934, serA (Hrubri_2153), serA (Hrubri_3566).
- Hydroxypyruvate => D-Glycerate. D-Glycerate + NADP+ <=> Hydroxypyruvate + NADPH + H+ (R01392, EC 1.1.1.79, 1.1.1.81). Catalysed by glyoxylate/hydroxypyruvate/2-ketogluconate reductase: Hrubri_1349, Hrubri_1517; glyoxylate/hydroxypyruvate reductase: Hrubri_0934, serA.
- Glycine => Ammonia. Glycine + Tetrahydrofolate + NAD+ <=> 5,10-Methylenetetrahydrofolate + Ammonia + CO2 + NADH + H+ (R01221, EC 1.4.1.27). Catalysed by dihydrolipoyl dehydrogenase: lpdA (Hrubri_1280), lpdA (Hrubri_2991); glycine cleavage system H protein: gcvH (Hrubri_1477).
- Formate <=> CO2. Formate + NAD+ <=> H+ + CO2 + NADH (R00519, EC 1.17.1.9). Catalysed by formate dehydrogenase major subunit: fdhF (Hrubri_1328); formate dehydrogenase iron-sulfur subunit: fdsB (Hrubri_1327); formate dehydrogenase subunit delta: fdsD (Hrubri_1330); formate dehydrogenase subunit gamma: fdsG (Hrubri_1326).
- Glycolate <=> Glyoxylate. Glycolate + NADP+ <=> Glyoxylate + NADPH + H+ (R00465, EC 1.1.1.79). Catalysed by glyoxylate/hydroxypyruvate/2-ketogluconate reductase: Hrubri_1349, Hrubri_1517; glyoxylate/hydroxypyruvate reductase: Hrubri_0934, serA.
- Glycolate => Glyoxylate. Glycolate + Acceptor <=> Glyoxylate + Reduced acceptor (R00476, EC 1.1.99.14). Catalysed by glycolate dehydrogenase FAD-linked subunit: glcD; glycolate dehydrogenase FAD-binding subunit: glcE; glycolate dehydrogenase iron-sulfur subunit: glcF.
- D-Glycerate => 2-Phospho-D-glycerate. D-Glycerate + ATP <=> 2-Phospho-D-glycerate + ADP (R08572, EC 2.7.1.165). Catalysed by glycerate 2-kinase: Hrubri_1898.
- Acetate => Acetyl-CoA. ATP + Acetate + CoA <=> AMP + Diphosphate + Acetyl-CoA (R00235, EC 6.2.1.1). Catalysed by acetyl-CoA synthetase: acs (Hrubri_0038), acs (Hrubri_1391), acs (Hrubri_2885).
- 4-Hydroxy-2-oxoglutarate <=> Pyruvate + Glyoxylate (R00470, EC 4.1.3.42). Catalysed by 2-dehydro-3-deoxyphosphogluconate aldolase / (4S)-4-hydroxy-2-oxoglutarate aldolase: eda (Hrubri_0911).
- N-Formylderivatives => Formate. Formamide + H2O <=> Formate + Ammonia (R00524, EC 3.5.1.49). Catalysed by formamidase: fmdA (Hrubri_2716).
- N-Formylderivatives => Formate. N-Formyl-L-glutamate + H2O <=> Formate + L-Glutamate (R00525, EC 3.5.1.68). Catalysed by N-formylglutamate deformylase: Hrubri_2531.
- N-Formylderivatives => Formate. 10-Formyltetrahydrofolate + H2O <=> Formate + Tetrahydrofolate (R00944, EC 3.5.1.10). Catalysed by formyltetrahydrofolate deformylase: purU (Hrubri_1489).
- meso-Tartaric acid <=> 2-Hydroxy-3-oxosuccinate. meso-Tartaric acid + NAD+ <=> 2-Hydroxy-3-oxosuccinate + NADH + H+ (R02545, EC 1.1.1.93). Catalysed by tartrate dehydrogenase/decarboxylase / D-malate dehydrogenase: ttuC (Hrubri_1320).
- (R,R)-Tartaric acid <=> 2-Hydroxy-3-oxosuccinate. (R,R)-Tartaric acid + NAD+ <=> 2-Hydroxy-3-oxosuccinate + NADH + H+ (R06180, EC 1.1.1.93). Catalysed by tartrate dehydrogenase/decarboxylase / D-malate dehydrogenase: ttuC.

Modules complete in this genome:
- Glyoxylate cycle (M00012)
